Calvin-Benson-Bassham cycle

Organism: Ostreococcus lucimarinus
Source: OlucimarinusCyc enzyme list, placed on PMN pathways by enzyme name (computationally predicted pathway/genome database)

Identifier: CALVIN-PWY
Synonyms: photosynthetic dark reactions; photosynthetic CO2 fixation; reductive pentose phosphate pathway; Calvin cycle; photosynthesis - dark reaction; carbon fixation; Calvin-Benson cycle
Pathway class: Autotrophic CO2 Fixation; Sugar Biosynthesis
Part of: oxygenic photosynthesis
Evidence in the reference record: computational

Summary (from the reference record of this pathway):
General Information: Rubisco (ribulose bisphosphate carboxylase/oxygenase) is a bifunctional enzyme that catalyzes both the carboxylation and oxygenation of D-ribulose-1,5-bisphosphate (RuBP). The carboxylation process is generally known as CO2 fixation (this pathway) whereas the oxygenation process is known as photorespiration (photorespiration). This pathway is the only pathway in plants that can catalyze the net fixation of CO2. Indeed, globally through the action of the metabolic process, three molecules CO2 are combined along with one Pi into a three-carbon sugar phosphate (D-glyceraldehyde 3-phosphate and glycerone phosphate, which interconvert and are also known as triose-P). This cycle occurs in the stroma of the chloroplasts. It is composed of 13 reactions catalyzed by 11 enzymes. The pathway has three distinct phases: (i) one of the major steps of the pathway is the carboxylation of RuBP by Rubisco into two molecules of 3-phospho-D-glycerate; (ii) the reduction of 3-phospho-D-glycerate into triose-P; and (iii) the regeneration of the primary acceptor RuBP. As a result, it takes three turns of the cycle to generate one net molecule of triose-P. This triose-P can have several fates: it can be used (i) to generate more RuBP (five turns of the cycle will generate an additional RuBP molecule if triose-P is reinvested); (ii) to produce starch in the chloroplast (see starch biosynthesis); (iii) to produce sucrose (see PWYQT-4428); or (iv) to be converted into 3-phospho-D-glycerate, thereby generating ATP and reductant [NAD(P)H] (Note: the latter two conversions occur in the cytosol and require triose-P to be exported from the chloroplast via the phosphate translocator in exchange from Pi from the cytosol). The Calvin cycle has many regulatory points of control, some of which are reviewed in. Three factors will be noted here that determine the rate of cycling of the pathway: (i) the rate of utilization of triose-P for the synthesis of carbohydrates and other compounds, (ii) light by way of the electron transport at the level of the redox regulation by the thioredoxin system, the modulation of enzymatic activity by NADPH and ATP, and changes in stromal pH and Mg2+; and (iii) the regulation of Rubisco by CO2 (of which the regulation by CPDQT-10 is an element; see CA1P biosynthesis).

Reactions in order:
1. glycerone phosphate + D-glyceraldehyde 3-phosphate <=> β-D-fructofuranose 1,6-bisphosphate (EC 4.1.2.13; F16ALDOLASE-RXN)
   enzyme: fructose-bisphosphate aldolase, encoded by FGENESH1_PG.C_CHR_40327, E_GWEUK.3.358.1, FGENESH1_PG.C_CHR_1000256, C_CHR_10000053
   follows step 9
2. β-D-fructofuranose 1,6-bisphosphate + H2O => β-D-fructofuranose 6-phosphate + phosphate (EC 3.1.3.11; F16BDEPHOS-RXN; location: periplasm (sensu Gram-negative Bacteria), cytosol)
   enzyme: fructose-1,6-bisphosphatase, encoded by EUGENE.0300010029, GWEUK.3.486.1, FGENESH1_PG.C_CHR_200075, E_GWEUK.9.276.1, FGENESH1_PG.C_CHR_5000102
3. β-D-fructofuranose 6-phosphate + D-glyceraldehyde 3-phosphate <=> D-erythrose 4-phosphate + D-xylulose 5-phosphate (EC 2.2.1.1; 2TRANSKETO-RXN)
   enzyme: transketolase, encoded by FGENESH1_PG.C_CHR_7000328
4. D-xylulose 5-phosphate <=> D-ribulose 5-phosphate (EC 5.1.3.1; RIBULP3EPIM-RXN)
   enzyme: ribulose-phosphate 3-epimerase, encoded by FGENESH1_PG.C_CHR_11000067, EUGENE.0600010159, E_GWEUK.6.470.1
   follows step 12
5. D-ribulose 5-phosphate + ATP => H+ + D-ribulose-1,5-bisphosphate + ADP (EC 2.7.1.19; PHOSPHORIBULOKINASE-RXN)
   enzyme: phosphoribulokinase, encoded by C_CHR_40275
   follows step 13
6. D-ribulose-1,5-bisphosphate + CO2 + H2O => 2 3-phospho-D-glycerate + 2 H+ (EC 4.1.1.39; RIBULOSE-BISPHOSPHATE-CARBOXYLASE-RXN)
   enzyme: ribulose bisphosphate carboxylase, encoded by EUGENE.1700010193, E_GWEUK.17.197.1, OST_17_009_096
7. 3-phospho-D-glycerate + ATP <=> 3-phospho-D-glyceroyl phosphate + ADP (EC 2.7.2.3; PHOSGLYPHOS-RXN)
   enzyme: phosphoglycerate kinase, encoded by C_CHR_60578, EUGENE.0200010475
8. 3-phospho-D-glyceroyl phosphate + NADPH + H+ => D-glyceraldehyde 3-phosphate + phosphate + NADP+ (EC 1.2.1.13; 1.2.1.13-RXN)
   enzyme: glyceraldehyde-3-phosphate dehydrogenase, encoded by EUGENE.0100010151, E_GWEUK.10.273.1, E_GWEUK.2.357.1
9. D-glyceraldehyde 3-phosphate <=> glycerone phosphate (EC 5.3.1.1; TRIOSEPISOMERIZATION-RXN)
   enzyme: triose-phosphate isomerase, encoded by E_GWEUK.21.190.1, FGENESH1_PG.C_CHR_90005, E_GWEUK.20.288.1, GWEUK.13.332.1
10. D-sedoheptulose 1,7-bisphosphate <=> glycerone phosphate + D-erythrose 4-phosphate (EC 4.1.2.13; SEDOBISALDOL-RXN)
   no enzyme is linked to this step in the database
11. H2O + D-sedoheptulose 1,7-bisphosphate => D-sedoheptulose 7-phosphate + phosphate (EC 3.1.3.37; SEDOHEPTULOSE-BISPHOSPHATASE-RXN)
   enzyme: sedoheptulose bisphosphatase, encoded by GWEUK.3.317.1
12. D-sedoheptulose 7-phosphate + D-glyceraldehyde 3-phosphate <=> D-ribose 5-phosphate + D-xylulose 5-phosphate (EC 2.2.1.1; 1TRANSKETO-RXN)
   enzyme: transketolase, encoded by FGENESH1_PG.C_CHR_7000328
13. D-ribose 5-phosphate <=> D-ribulose 5-phosphate (EC 5.3.1.6; RIB5PISOM-RXN)
   enzyme: ribose-5-phosphate isomerase, encoded by FGENESH1_PM.C_CHR_5000064

Genes (28): FGENESH1_PG.C_CHR_40327, E_GWEUK.3.358.1, FGENESH1_PG.C_CHR_1000256, C_CHR_10000053, EUGENE.0300010029, GWEUK.3.486.1, FGENESH1_PG.C_CHR_200075, E_GWEUK.9.276.1, FGENESH1_PG.C_CHR_5000102, FGENESH1_PG.C_CHR_7000328, FGENESH1_PG.C_CHR_11000067, EUGENE.0600010159, E_GWEUK.6.470.1, C_CHR_40275, EUGENE.1700010193, E_GWEUK.17.197.1, OST_17_009_096, C_CHR_60578, EUGENE.0200010475, EUGENE.0100010151, E_GWEUK.10.273.1, E_GWEUK.2.357.1, E_GWEUK.21.190.1, FGENESH1_PG.C_CHR_90005, E_GWEUK.20.288.1, GWEUK.13.332.1, GWEUK.3.317.1, FGENESH1_PM.C_CHR_5000064
